EMBL GEMs Algoriphagus mannitolivorans DSM 15301: Oxidative Phosphorylation
Organism: Algoriphagus mannitolivorans DSM 15301
13 reactions and 18 genes.
The model file names no subsystems; reactions are grouped by the subsystem or pathway that their identifiers have in BiGG, VMH, KEGG or MetaCyc, so a group may be only a fragment of its pathway.

1. Glucose dehydrogenase (ubiquinone-8 as acceptor) (GLCDe)
   Ubiquinone-8 [cytosol] + D-Glucose [extracellular space] + H2O [extracellular space] => Ubiquinol-8 [cytosol] + D-Gluconate [extracellular space] + H+ [extracellular space]
   Genes: WP_035468033.1

2. Glucose dehydrogenase (ubiquinone-8 as acceptor) (periplasm) (GLCDpp)
   Ubiquinone-8 [cytosol] + D-Glucose [periplasm] + H2O [periplasm] => Ubiquinol-8 [cytosol] + D-Gluconate [periplasm] + H+ [periplasm]
   Genes: WP_026951239.1 or WP_026951847.1 or WP_035468033.1

3. L-Lactate dehydrogenase (ubiquinone) (L_LACD2), EC 1.1.2.3
   L-Lactate + Ubiquinone-8 => Pyruvate + Ubiquinol-8  (cytosol)
   Genes: WP_026951045.1 and WP_026951046.1 and WP_035467820.1

4. L-Lactate dehydrogenase (menaquinone) (L_LACD3), EC 1.1.2.3
   L-Lactate + Menaquinone 8 => Menaquinol 8 + Pyruvate  (cytosol)
   Genes: WP_026951045.1 and WP_026951046.1 and WP_035467820.1

5. NADH dehydrogenase (menaquinone-8 & 0 protons) (NADH10)
   H+ + Menaquinone 8 + NADH => Menaquinol 8 + NAD+  (cytosol)
   Genes: WP_026952962.1

6. NADH dehydrogenase (ubiquinone-8 ) (NADH5)
   H+ + NADH + Ubiquinone-8 => NAD+ + Ubiquinol-8  (cytosol)
   Genes: WP_026952962.1

7. NAD transhydrogenase (NADTRHD), EC 1.6.1.3
   NAD+ + NADPH => NADH + NADP+  (cytosol)
   Genes: WP_026951311.1 and WP_026951313.1

8. QRr
   H+ + NADPH + Ubiquinone => NADP+ + Ubiquinol  (cytosol)
   Genes: WP_026950819.1

9. NAD(P) transhydrogenase (THD2), EC 1.6.1.1
   NADH [cytosol] + NADP+ [cytosol] + 2 H+ [extracellular space] => 2 H+ [cytosol] + NAD+ [cytosol] + NADPH [cytosol]
   Genes: WP_026951311.1 and WP_026951313.1

10. NAD(P) transhydrogenase (periplasm) (THD2pp), EC 1.6.1.1
   NADH [cytosol] + NADP+ [cytosol] + 2 H+ [periplasm] => 2 H+ [cytosol] + NAD+ [cytosol] + NADPH [cytosol]
   Genes: WP_026951311.1 and WP_026951313.1

11. Thioredoxin reductase (NADPH) (TRDR), EC 1.8.1.9
   H+ + NADPH + Oxidized thioredoxin => NADP+ + Reduced thioredoxin  (cytosol)
   Genes: WP_026950784.1 or WP_026951707.1 or WP_026953154.1 or WP_035467872.1 or WP_035468317.1 or (WP_026950291.1 and WP_026951707.1) or (WP_026951707.1 and WP_026951793.1) or (WP_026951707.1 and WP_026953039.1)

12. Dimethyl sulfoxide reductase (Demethylmenaquinol 8) (DMSOR2e)
   2-Demethylmenaquinol 8 [cytosol] + Dimethyl sulfoxide [extracellular space] => 2-Demethylmenaquinone 8 [cytosol] + Dimethyl sulfide [extracellular space] + H2O [extracellular space]

13. NADH dehydrogenase (demethylmenaquinone-8 & 0 protons) (NADH9)
   2-Demethylmenaquinone 8 + H+ + NADH => 2-Demethylmenaquinol 8 + NAD+  (cytosol)
   Genes: WP_026952962.1